Fatty acid biosynthesis in Eudyptes chrysocome

Class: Lipid metabolism. Proteins placed by automatic annotation (unreviewed entries).

Member: 3-hydroxyacyl-[acyl-carrier-protein] dehydratase (EC 4.2.1.59); 3-oxoacyl-[acyl-carrier-protein] reductase (EC 1.1.1.100); beta-ketoacyl-[acyl-carrier-protein] synthase I (EC 2.3.1.41); [acyl-carrier-protein] S-malonyltransferase (EC 2.3.1.39); enoyl-[acyl-carrier-protein] reductase (NADPH, Re-specific) (EC 1.3.1.39); enoyl-[acyl-carrier-protein] reductase (EC 1.3.1.104); [acyl-carrier-protein] S-acetyltransferase (EC 2.3.1.38); oleoyl-[acyl-carrier-protein] hydrolase (EC 3.1.2.14). Genes: FASN (FQV12_0004070, A0A8J4KWP2)
  a (3R)-hydroxyacyl-[ACP] = a (2E)-enoyl-[ACP] + H2O [RHEA:13097]
  (3R)-hydroxydecanoyl-[ACP] = (2E)-decenoyl-[ACP] + H2O [RHEA:41860]
  a (3R)-hydroxyacyl-[ACP] + NADP(+) = a 3-oxoacyl-[ACP] + NADPH + H(+) [RHEA:17397]
  a fatty acyl-[ACP] + malonyl-[ACP] + H(+) = a 3-oxoacyl-[ACP] + holo-[ACP] + CO2 [RHEA:22836]
  holo-[ACP] + malonyl-CoA = malonyl-[ACP] + CoA [RHEA:41792]
  octanoyl-[ACP] + malonyl-[ACP] + H(+) = 3-oxodecanoyl-[ACP] + holo-[ACP] + CO2 [RHEA:41852]
  dodecanoyl-[ACP] + malonyl-[ACP] + H(+) = 3-oxotetradecanoyl-[ACP] + holo-[ACP] + CO2 [RHEA:41884]
  decanoyl-[ACP] + malonyl-[ACP] + H(+) = 3-oxododecanoyl-[ACP] + holo-[ACP] + CO2 [RHEA:41868]
  hexanoyl-[ACP] + malonyl-[ACP] + H(+) = 3-oxooctanoyl-[ACP] + holo-[ACP] + CO2 [RHEA:41836]
  tetradecanoyl-[ACP] + malonyl-[ACP] + H(+) = 3-oxohexadecanoyl-[ACP] + holo-[ACP] + CO2 [RHEA:41900]
  butanoyl-[ACP] + malonyl-[ACP] + H(+) = 3-oxohexanoyl-[ACP] + holo-[ACP] + CO2 [RHEA:41820]
  a 2,3-saturated acyl-[ACP] + NADP(+) = a (2E)-enoyl-[ACP] + NADPH + H(+) [RHEA:22564]
  (3R)-hydroxyhexadecanoyl-[ACP] = (2E)-hexadecenoyl-[ACP] + H2O [RHEA:41908]
  (3R)-hydroxydodecanoyl-[ACP] = (2E)-dodecenoyl-[ACP] + H2O [RHEA:41876]
  3-oxohexadecanoyl-[ACP] + NADPH + H(+) = (3R)-hydroxyhexadecanoyl-[ACP] + NADP(+) [RHEA:41904]
  3-oxobutanoyl-[ACP] + NADPH + H(+) = (3R)-hydroxybutanoyl-[ACP] + NADP(+) [RHEA:41804]
  (3R)-hydroxytetradecanoyl-[ACP] = (2E)-tetradecenoyl-[ACP] + H2O [RHEA:41892]
  (3R)-hydroxyoctanoyl-[ACP] = (2E)-octenoyl-[ACP] + H2O [RHEA:41844]
  3-oxohexanoyl-[ACP] + NADPH + H(+) = (3R)-hydroxyhexanoyl-[ACP] + NADP(+) [RHEA:41824]
  hexadecanoyl-[ACP] + malonyl-[ACP] + H(+) = 3-oxooctadecanoyl-[ACP] + holo-[ACP] + CO2 [RHEA:41916]
  (3R)-hydroxybutanoyl-[ACP] = (2E)-butenoyl-[ACP] + H2O [RHEA:41808]
  (2E)-butenoyl-[ACP] + NADPH + H(+) = butanoyl-[ACP] + NADP(+) [RHEA:41812]
  (3R)-hydroxyhexanoyl-[ACP] = (2E)-hexenoyl-[ACP] + H2O [RHEA:41828]
  3-oxodecanoyl-[ACP] + NADPH + H(+) = (3R)-hydroxydecanoyl-[ACP] + NADP(+) [RHEA:41856]
  3-oxooctanoyl-[ACP] + NADPH + H(+) = (3R)-hydroxyoctanoyl-[ACP] + NADP(+) [RHEA:41840]
  (2E)-octenoyl-[ACP] + NADPH + H(+) = octanoyl-[ACP] + NADP(+) [RHEA:41848]
  (3R)-hydroxyoctadecanoyl-[ACP] = (2E)-octadecenoyl-[ACP] + H2O [RHEA:41924]
  3-oxododecanoyl-[ACP] + NADPH + H(+) = (3R)-hydroxydodecanoyl-[ACP] + NADP(+) [RHEA:41872]
  acetyl-[ACP] + malonyl-[ACP] + H(+) = 3-oxobutanoyl-[ACP] + holo-[ACP] + CO2 [RHEA:41800]
  3-oxotetradecanoyl-[ACP] + NADPH + H(+) = (3R)-hydroxytetradecanoyl-[ACP] + NADP(+) [RHEA:41888]
  (2E)-tetradecenoyl-[ACP] + NADPH + H(+) = tetradecanoyl-[ACP] + NADP(+) [RHEA:41896]
  (2E)-octadecenoyl-[ACP] + NADPH + H(+) = octadecanoyl-[ACP] + NADP(+) [RHEA:41928]
  (2E)-hexenoyl-[ACP] + NADPH + H(+) = hexanoyl-[ACP] + NADP(+) [RHEA:41832]
  (2E)-hexadecenoyl-[ACP] + NADPH + H(+) = hexadecanoyl-[ACP] + NADP(+) [RHEA:41912]
  3-oxooctadecanoyl-[ACP] + NADPH + H(+) = (3R)-hydroxyoctadecanoyl-[ACP] + NADP(+) [RHEA:41920]
  holo-[ACP] + acetyl-CoA = acetyl-[ACP] + CoA [RHEA:41788]
  hexadecanoyl-[ACP] + H2O = hexadecanoate + holo-[ACP] + H(+) [RHEA:41932]
  tetradecanoyl-[ACP] + H2O = tetradecanoate + holo-[ACP] + H(+) [RHEA:30123]
  (2E)-decenoyl-[ACP] + NADPH + H(+) = decanoyl-[ACP] + NADP(+) [RHEA:41864]
  (2E)-dodecenoyl-[ACP] + NADPH + H(+) = dodecanoyl-[ACP] + NADP(+) [RHEA:41880]
Member: [acyl-carrier-protein] S-malonyltransferase (EC 2.3.1.39). Genes: Mcat (FQV12_0011959, A0A8J4NQ20)
  holo-[ACP] + malonyl-CoA = malonyl-[ACP] + CoA [RHEA:41792]
Member: very-long-chain (3R)-3-hydroxyacyl-CoA dehydratase (EC 4.2.1.134). Genes: HACD4 (FQV12_0002864, A0A8J4KRJ5), HACD2 (FQV12_0012933, A0A8J4KYR4), HACD3 (FQV12_0014709, A0A8J4L7H8), HACD1 (FQV12_0001860, A0A8J4P546)
  a very-long-chain (3R)-3-hydroxyacyl-CoA = a very-long-chain (2E)-enoyl-CoA + H2O [RHEA:45812]
  (3R)-hydroxyhexadecanoyl-CoA = (2E)-hexadecenoyl-CoA + H2O [RHEA:39159]
